Lysine biosynthesis - Cetobacterium somerae
KEGG pathway csom00300
Organism: Cetobacterium somerae (Prokaryotes > Bacteria > Fusobacteriota > Cetobacterium)
Genes are placed on KEGG's reference pathway by orthology. The organism may not use every step.
Class: Metabolism > Amino acid metabolism

## Lysine biosynthesis, succinyl-DAP pathway, aspartate => lysine (module M00016, partly present)
(1) L-Aspartate => 4-Phospho-L-aspartate. ATP + L-Aspartate <=> ADP + 4-Phospho-L-aspartate (R00480, EC 2.7.2.4). Catalysed by aspartate kinase: MKD34_05600, MKD34_08620.
(2) 4-Phospho-L-aspartate => L-Aspartate 4-semialdehyde. L-Aspartate 4-semialdehyde + Orthophosphate + NADP+ <=> 4-Phospho-L-aspartate + NADPH + H+ (R02291, EC 1.2.1.11). Catalysed by aspartate-semialdehyde dehydrogenase: MKD34_05595.
(3) L-Aspartate 4-semialdehyde => (2S,4S)-4-Hydroxy-2,3,4,5-tetrahydrodipicolinate. L-Aspartate 4-semialdehyde + Pyruvate <=> (2S,4S)-4-Hydroxy-2,3,4,5-tetrahydrodipicolinate + H2O (R10147, EC 4.3.3.7). Catalysed by 4-hydroxy-tetrahydrodipicolinate synthase: dapA (MKD34_08615).
(4) (2S,4S)-4-Hydroxy-2,3,4,5-tetrahydrodipicolinate => 2,3,4,5-Tetrahydrodipicolinate. 2,3,4,5-Tetrahydrodipicolinate + NAD+ + H2O <=> (2S,4S)-4-Hydroxy-2,3,4,5-tetrahydrodipicolinate + NADH + H+ (R04198, EC 1.17.1.8). Catalysed by 4-hydroxy-tetrahydrodipicolinate reductase: dapB (MKD34_08610). Alternatively: 2,3,4,5-Tetrahydrodipicolinate + NADP+ + H2O <=> (2S,4S)-4-Hydroxy-2,3,4,5-tetrahydrodipicolinate + NADPH + H+ (R04199, EC 1.17.1.8). Catalysed by 4-hydroxy-tetrahydrodipicolinate reductase: dapB.
(5) 2,3,4,5-Tetrahydrodipicolinate => N-Succinyl-2-L-amino-6-oxoheptanedioate. Succinyl-CoA + 2,3,4,5-Tetrahydrodipicolinate + H2O <=> CoA + N-Succinyl-2-L-amino-6-oxoheptanedioate (R04365, EC 2.3.1.117). Catalysed by 2,3,4,5-tetrahydropyridine-2,6-dicarboxylate N-succinyltransferase: dapD (MKD34_08605).
(6) N-Succinyl-2-L-amino-6-oxoheptanedioate <=> N-Succinyl-LL-2,6-diaminoheptanedioate. Reaction R04475. No gene is listed for this step.
(7) N-Succinyl-LL-2,6-diaminoheptanedioate => LL-2,6-Diaminoheptanedioate. N-Succinyl-LL-2,6-diaminoheptanedioate + H2O <=> Succinate + LL-2,6-Diaminoheptanedioate (R02734, EC 3.5.1.18). Catalysed by succinyl-diaminopimelate desuccinylase: pepV (MKD34_01320), pepV (MKD34_05955).
(8) LL-2,6-Diaminoheptanedioate <=> meso-2,6-Diaminoheptanedioate (R02735, EC 5.1.1.7). Catalysed by diaminopimelate epimerase: dapF (MKD34_02915).
(9) meso-2,6-Diaminoheptanedioate => L-Lysine. meso-2,6-Diaminoheptanedioate <=> L-Lysine + CO2 (R00451, EC 4.1.1.20). Catalysed by diaminopimelate decarboxylase: lysA (MKD34_00895), lysA (MKD34_13160).

## Further reactions
* N-Acetyl-L-2-amino-6-oxopimelate => N6-Acetyl-LL-2,6-diaminoheptanedioate. N6-Acetyl-LL-2,6-diaminoheptanedioate + 2-Oxoglutarate <=> N-Acetyl-L-2-amino-6-oxopimelate + L-Glutamate (R04467, EC 2.6.1.-). Catalysed by aminotransferase: MKD34_05590.
* meso-2,6-Diaminoheptanedioate => UDP-N-acetylmuramoyl-L-alanyl-gamma-D-glutamyl-meso-2,6-diaminopimelate. ATP + UDP-N-acetylmuramoyl-L-alanyl-D-glutamate + meso-2,6-Diaminoheptanedioate <=> ADP + Orthophosphate + UDP-N-acetylmuramoyl-L-alanyl-gamma-D-glutamyl-meso-2,6-diaminopimelate (R02788, EC 6.3.2.13). Catalysed by UDP-N-acetylmuramoyl-L-alanyl-D-glutamate--2,6-diaminopimelate ligase: MKD34_07670.
* UDP-N-acetylmuramoyl-L-alanyl-gamma-D-glutamyl-meso-2,6-diaminopimelate => UDP-N-acetylmuramoyl-L-alanyl-D-glutamyl-6-carboxy-L-lysyl-D-alanyl-D-alanine. ATP + UDP-N-acetylmuramoyl-L-alanyl-gamma-D-glutamyl-meso-2,6-diaminopimelate + D-Alanyl-D-alanine <=> ADP + Orthophosphate + UDP-N-acetylmuramoyl-L-alanyl-D-glutamyl-6-carboxy-L-lysyl-D-alanyl-D-alanine (R04617, EC 6.3.2.10). Catalysed by UDP-N-acetylmuramoyl-tripeptide--D-alanyl-D-alanine ligase: MKD34_02030.
